MapMan bin: Protein biosynthesis > organelle machinery > mitochondrial ribosome > large ribosomal subunit proteome > component mtRPL11
Species: Erigeron canadensis
Database: MapMan bin assignment (PLAZA 5.0)
Identifier: 17.7.1.1.11
Parent bin: Protein biosynthesis > organelle machinery > mitochondrial ribosome > large ribosomal subunit proteome

Genes assigned to this bin (1):
- ECA246G2624
